Organism: Oryza alta
Source: MapMan bin assignment (PLAZA 5.0)

Genes assigned to this bin (6):
GWHGAZTO058897, GWHGAZTO020461, GWHGAZTO072110, GWHGAZTO006577, GWHGAZTO087067, GWHGAZTO038298

MapMan bin: Multi-process regulation > Rop-GTPase regulatory system > guanine nucleotide dissociation inhibitor (RopGDI)
Identifier: 27.4.4
Parent bin: Multi-process regulation > Rop-GTPase regulatory system
